Tetracycline biosynthesis in Caulobacter sp. (strain K31)
Subsystem of Path2Models BMID000000140986, a genome-scale metabolic model of Caulobacter sp. (strain K31). It holds 1 reaction and 4 genes.
The model assigns no subsystems; reactions are grouped by the KEGG pathway of their KEGG reaction, so a group may be only a fragment of its pathway. Arrows are two-way because the pipeline did not curate directions.

- H(+) + malonyl-CoA(5-) + ADP + phosphate ⇌ acetyl-CoA(4-) + ATP + bicarbonate in the intracellular. Acetyl-CoA:carbon-dioxide ligase (ADP-forming) (EC 6.4.1.2), encoded by Caul_0734 or Caul_2564 or Caul_2565 or Caul_4978.

Genes: Caul_0734, Caul_2564, Caul_2565, Caul_4978